Organism: Novosphingobium resinovorum. Proteins placed by automatic annotation (unreviewed entries).

Sub-pathway: UDP from UMP (UMPK route)
Step 1 of 1: UMP kinase (EC 2.7.4.22). Genes: pyrH (BES08_01225, A0A031K788)
  UMP + ATP = UDP + ADP [RHEA:24400]

Sub-pathway: CTP from UDP
Step 2 of 2: CTP synthase (glutamine hydrolyzing) (EC 6.3.4.2). Genes: pyrG (BES08_03275, A0A031K8G7)
  UTP + L-glutamine + ATP + H2O = CTP + L-glutamate + ADP + phosphate + 2 H(+) [RHEA:26426]
  UTP + NH4(+) + ATP = CTP + ADP + phosphate + 2 H(+) [RHEA:16597]
  L-glutamine + H2O = L-glutamate + NH4(+) [RHEA:15889]

Pathway: CTP biosynthesis via de novo pathway (pyrimidine metabolism) in Novosphingobium resinovorum.
